S-adenosyl-L-methionine biosynthesis in Natronolimnobius baerhuensis

Class: Amino-acid biosynthesis. Proteins placed by automatic annotation (unreviewed entries).

Sub-pathway: S-adenosyl-L-methionine from L-methionine
Step 1 of 1: methionine adenosyltransferase (EC 2.5.1.6). Genes: mat (B2G88_05320, A0A202EDC1)
  L-methionine + ATP + H2O = S-adenosyl-L-methionine + phosphate + diphosphate [RHEA:21080]
